anthocyanin biosynthesis

Organism: Prunus avium
Source: SweetcherryCyc enzyme list, placed on PMN pathways by enzyme name (computationally predicted pathway/genome database)

Reaction steps:
1. a (2R,3S,4S)-leucoanthocyanidin + 2-oxoglutarate + dioxygen => a (4S)- 2,3-dehydroflavan-3,4-diol + succinate + CO2 + H2O (EC 1.14.20.4; RXN-18348)
   enzyme: anthocyanidin synthase, encoded by PAV_SC0000107.1_G100.1.MK, PAV_SC0000143.1_G510.1.MK, PAV_SC0001345.1_G040.1.MK, PAV_SC0001909.1_G120.1.BR, PAV_SC0001925.1_G130.1.MK
2. a (4S)- 2,3-dehydroflavan-3,4-diol + H+ => an anthocyanidin with a 3-hydroxy group + H2O (RXN-18349; spontaneous)
3. UDP-α-D-glucose + an anthocyanidin with a 3-hydroxy group => an anthocyanidin-3-O-β-D-glucoside + UDP + H+ (EC 2.4.1.115; 2.4.1.115-RXN)
   enzyme: anthocyanidin 3-O-glucosyltransferase, encoded by PAV_SC0000138.1_G030.1.MK, PAV_SC0000175.1_G380.1.MK, PAV_SC0000308.1_G350.1.MK, PAV_SC0000308.1_G360.1.MK, PAV_SC0000348.1_G1140.1.MK, PAV_SC0000496.1_G490.1.BR, PAV_SC0000624.1_G2600.1.MK

Genes (12): LDOX, PAV_SC0000143.1_G510.1.MK, PAV_SC0001345.1_G040.1.MK, PAV_SC0001909.1_G120.1.BR, PAV_SC0001925.1_G130.1.MK, PAV_SC0000138.1_G030.1.MK, PAV_SC0000175.1_G380.1.MK, PAV_SC0000308.1_G350.1.MK, PAV_SC0000308.1_G360.1.MK, PAV_SC0000348.1_G1140.1.MK, PAV_SC0000496.1_G490.1.BR, PAV_SC0000624.1_G2600.1.MK

Identifier: PWY-5125
Synonyms: cyanidin 3-O-glucoside biosynthesis
Pathway class: Anthocyanin Biosynthesis
Linked pathways: leucopelargonidin and leucocyanidin biosynthesis; (2R,3S,4S)-leucopelargonidin -> leucopelargonidin and leucocyanidin biosynthesis; (2R,3S,4S)-leucocyanidin -> leucopelargonidin and leucocyanidin biosynthesis
Evidence in the reference record: experimental
References: PMID 11130659, 14561507, 16084717, 15282635, 12828368, 11960739, 11820759, 14552794, 16106293, 11796114, 16494872, 10074715, 11316805, 12240335, 15647808, 15807784, 8819318, 11743081, 3970546, 16464150, 15882656, 12586894, 10938372, 14675436, 11117881, 12789508, 15860424

Summary (from the reference record of this pathway):
General background: Anthocyanins are water-soluble, secondary plant products that constitute a major subgroup (about 15 to 20%) of flavonoids. Almost all vascular plants possess basic anthocyanins such as pelargonidin-3-O-glucoside and cyaniding-3-O-glucoside (this pathway) responsible for the red to magenta coloration of flowers and fruits and delphinidin-3-O-glucoside (anthocyanin biosynthesis (delphinidin 3-O-glucoside)) introducing blue tones to the floral organs of plants [PMID 11130659]. Anthocyanins play important roles as pigments of flowers and fruits in numerous plants across the plant kingdom to attract insects for pollination and act as protectants against UV-B irradiation [PMID 14561507]. They also exhibit anti-oxidant activities and therefore may serve as potential anticancer [PMID 16084717] and anti-arteriosclerosis compounds in human health [PMID 15282635] [PMID 12828368] [PMID 11960739]. Anthocyanines constitute biological active metabolites that also modulate inter-species relationships being intimately connected with the co-existence of plants with, e.g. insects, mammals, and birds [PMID 11820759]. About the pathway: Enzymes: The crucial step in this pathway is the oxidation of leucoanthocyanidins to generate respective cyanidins. Despite of intensive research over the last years (e.g. [PMID 14552794] [PMID 16106293]) this enzymatic step is still not completely understood and requires further study. Anthocyanidin synthase (ANS), a 2-oxoglutarate iron-dependent oxygenase, catalyzes the penultimate step in the biosynthesis of the anthocyanin class of flavonoids [PMID 11796114]. Anthocyanidin synthase catalyzes the in vitro conversion of leucoanthocyanidins to dihydroflavonol and flavonol intermediates (cis- and trans-isoforms) and to a minor degree anthocyanidins. In addition, (+)-catechin was found to be accepted by the ANS forming a 4,4-dimer of the oxidized (+)-catechin [PMID 16494872]. The formation of colored anthocyanidins such as pelargonidin and cyanidin from colorless leucoanthocyanidins (leucopelargonidin, leucocyanidin) was detected by the ANS-catalyzed reaction in the presence of ferrous ion, 2-oxoglutarate and ascorbate, being followed by acidification with HCI [PMID 10074715]. It has been shown that recombinant ANSs from several model plant species, snapdragon, petunia, torenia, and maize, catalyze the formation of anthocyanidins in vitro through a 2-oxoglutarate-dependent oxidation of corresponding leucoanthocyanidins [PMID 11316805]. Assuming that the site of initial oxidation is the same for anthocyanidin and dihydroflavonol formation, evidence is presented for initial oxidation at the C-3 position of the flavonoid C-ring and for two bifurcating steps during catalysis by anthocyanidin synthase [PMID 12240335]. It is assumed that the anthocyanidin synthase proceeds via stereospecific hydroxylation at the C-3 atom of the leucocyanidins which furthermore spontaneously dehydrate and finally form stable isomers, i.e. anthocyanidin pseudobase (3-flaven-2,3-diol). The other enzyme of the pathway, UDPG: flavonoid 3-O-glucosyltransferase (3-UGT) is considered as a final enzyme necessary for producing the earliest stable anthocyanin molecules in plant cells. Glucosylation is one of the most prominent modifications of compounds involved in plant secondary metabolism and often represents final steps within a pathway [PMID 15647808]. Flavonoid 3-O-glucosyltransferases catalyzing red to magenta colored anthocyanins have been identified in many plant genera such as Arabidopsis [PMID 15807784] and Gentiana [PMID 8819318]. Regulation: The flavonoid biosynthetic pathway belongs to one of the most intensely studied areas of plant secondary metabolism [PMID 11743081] and provides probably the best-investigated regulatory system in plants [PMID 15860424]. It has long been suggested that enzymes involved in the phenylpropanoid and flavonoid pathweay form multienzyme complexes that channel substrates towards required metabolic routes and entail a complex regulation [PMID 3970546]. Anthocyanin and proanthocyanin biosynthesis is basically regulated by transcription factors with MYB or helix-loop-helix (HLH) domains and a WD40 protein. Those proteins are able to mutually interact in response to the demand of the plant resulting in the activation of corresponding structural pigmentation genes [PMID 16464150] [PMID 15882656] [PMID 12586894]. Little is known so far what regulates the regulators, but light and plant hormones have been established to be central to the expression of anthocyanin biosynthetic genes [PMID 16464150]. Transport: Anthocyanins are known to be accumulated in vacuoles where the acidic environment finally causes the alteration from colorless to colored pigments. A growing body of evidence specifies that flavonoid synthesis takes place in the cytoplasm indicating that a transport step is involved in the overall biosynthesis scheme [PMID 16464150]. Genes encoding glutathione S-transferases (GST's) linked to the sequestration of anthocyanins into the tonoplast have been found in Petunia (AN9) [PMID 10938372], carnation [PMID 12789508] and Arabidopsis (TT19) [PMID 14675436]. Besides transporters that bind to certain anthocyanins and carry them to the vacuole special intravacuolar bodies, i.e. anthocyanic vacuolar inclusions (AVIs) have been found to be involved in the transport and/or accumulation of anthocyanins. They appear to serve as anthocyanin traps concentrating the pigments (preferentially anthocyanidin 3,5-diglycosides) to a proteinaceous matrix [PMID 11117881].
